2093856.3 (emmamglass/ProbioticsAndWomensHealth): Drug metabolism - other enzymes
Organism: Butyricimonas faecalis
8 reactions and 10 genes.
The model file names no subsystems; reactions are grouped by the subsystem or pathway that their identifiers have in BiGG, VMH, KEGG or MetaCyc, so a group may be only a fragment of its pathway.
Identifiers like buy:D8S85_09820 are KEGG genes, often of other species, which seem to stand in for this genome's matching genes.

reaction | equation | compartment | EC | gene rule | PMID
rxn11757_c: 5-fluorouridine:phosphate alpha-D-ribosyltransferase | Ribose 1-phosphate + 5-FU → 5-Fluorouridine + Phosphate | cytosol | 2.4.2.3 | buy:D8S85_09820 or spoa:EQM13_03920 | -
rxn11760_c: ATP:5-fluorouridine 5'-phosphotransferase | 5-Fluorouridine + ATP ⇌ 5-Fluorouridine monophosphate + ADP + H+ | cytosol | 2.7.1.48 | buy:D8S85_19130 | -
rxn11749_c: 5'-deoxy-5-fluorocytidine aminohydrolase | 5'-Deoxy-5-fluorocytidine + H2O + H+ ⇌ Doxifluridine + NH3 | cytosol | 3.5.4.5 | dau:Daud_2046 or buy:D8S85_08510 | -
rxn11766_c: 6-Methylthiopurine 5'-Monophosphate Ribonucleotide:Diphosphate Phospho-D-Ribosyltransferase | 6-Methylmercaptopurine + PRPP ⇌ 6-Methylthioinosine-5'-monophosphate + PPi + H+ | cytosol | 2.4.2.8 | buy:D8S85_20415 or paeu:BN889_05176 | -
rxn11765_c: 6-Thioinosine 5'-Monophosphate:Diphosphate Phospho-D-Ribosyltransferase | Mercaptopurine + PRPP ⇌ 6-Thioinosine 5'-monophosphate + PPi + H+ | cytosol | 2.4.2.8 | buy:D8S85_20415 or paeu:BN889_05176 | -
rxn11768_c: 6-thioinosine 5'-monophosphate:NAD+ oxidoreductase | 6-Thioinosine 5'-monophosphate + H2O + NAD ⇌ 6-Thioxanthine 5'-monophosphate + NADH + H+ | cytosol | 1.1.1.205 | buy:D8S85_05070 | -
rxn11772_c: 6-Thioxanthine 5'-Monophosphate:L-Glutamine Amido-Ligase (Amp-Forming) | 6-Thioxanthine 5'-monophosphate + H2O + ATP + L-Glutamine ⇌ 6-Thioguanosine monophosphate + PPi + AMP + L-Glutamate + 3 H+ | cytosol | 6.3.5.2 | chv:CHELV3228_0390 or buy:D8S85_02520 | -
rxn11773_c: 6-Thioguanosine Monophosphate:Diphosphate Phospho-D-Ribosyltransferase | Thioguanine + PRPP ⇌ PPi + H+ + 6-Thioguanosine monophosphate | cytosol | 2.4.2.8 | buy:D8S85_20415 or paeu:BN889_05176 | -